One subsystem of AGORA2 Clostridium aerotolerans DSM 5434, a genome-scale metabolic model of Clostridium aerotolerans DSM 5434, version 2.01: 147 reactions and 113 genes.

1. Demand for ATP, Cytosolic
   ATP + H2O → ADP + H+ + phosphate  (cytosol)

2. DNA replication
   → DNA replication  (cytosol)
   Genes: T546_RS0119120 and (T546_RS0119100 or T546_RS0109845) and (T546_RS0111770 or T546_RS0102720) and (T546_RS0119105 or T546_RS0109850) and T546_RS0108525 and T546_RS0117030 and (T546_RS0119890 or T546_RS0101495) and T546_RS0116415 and unknown gene and T546_RS0106495 and T546_RS0107560 and T546_RS0102635 and unknown genes and T546_RS0121805 and unknown gene and T546_RS0119125 and (T546_RS0102280 or T546_RS0111915) and unknown gene and T546_RS0106500 and T546_RS0104540 and T546_RS0105025 and (T546_RS0120840 or T546_RS0109505)

3. Protein biosynthesis
   → Protein biosynthesis  (cytosol)
   Genes: T546_RS0121950 and T546_RS0112390 and T546_RS0112395 and T546_RS0112255 and T546_RS0112425 and T546_RS0118140 and T546_RS0104430 and T546_RS0105645 and T546_RS0112290 and T546_RS0112405 and T546_RS0112340 and (T546_RS0118135 or T546_RS0114520) and T546_RS0106270 and unknown genes and T546_RS0108635 and T546_RS0112415 and T546_RS0102645 and T546_RS0120475 and T546_RS0109680 and T546_RS0116945 and T546_RS0114535 and T546_RS0120445 and T546_RS0112400 and (T546_RS0112210 or T546_RS0114450) and unknown gene and T546_RS0102840 and T546_RS0109135 and T546_RS0105210 and T546_RS0107590 and T546_RS0108760 and T546_RS0112430 and T546_RS0118540 and T546_RS0112250 and T546_RS0105215 and T546_RS0119895 and T546_RS0112370 and T546_RS0112365 and T546_RS25050 and T546_RS0112305 and T546_RS0111650 and T546_RS0112300 and T546_RS0112385 and T546_RS0112350 and T546_RS0109125 and T546_RS0112420 and T546_RS0111310 and T546_RS0112550 and T546_RS0120080 and T546_RS0114525 and T546_RS0102065 and T546_RS0112435 and T546_RS0108535 and T546_RS0120455 and T546_RS0114530 and T546_RS0111245 and T546_RS0120450 and T546_RS0112375 and T546_RS0116785 and T546_RS0112360 and T546_RS0112545 and T546_RS0105730 and T546_RS0105670 and T546_RS0112440 and T546_RS0105650 and T546_RS0112345 and T546_RS0105835 and T546_RS0109405 and T546_RS0112410 and T546_RS0112380 and T546_RS0119195 and T546_RS0108590 and T546_RS0112355 and T546_RS0112310 and T546_RS0119885 and T546_RS0108615 and T546_RS0108755

4. RNA transcription
   → RNA transcription  (cytosol)
   Genes: unknown gene and T546_RS0112590 and unknown gene and T546_RS0115390 and unknown gene and T546_RS0119205 and T546_RS0112295 and T546_RS0109510 and T546_RS0120565 and T546_RS0121230 and (T546_RS0100940 or T546_RS0105020 or T546_RS0106410 or T546_RS0111005) and T546_RS0108630 and T546_RS0112585

Boundary reactions, cytosol, leaves the system: 4-Hydroxy-benzyl alcohol; 5-deoxyribose; Hydroquinone; Biotin.

Boundary reactions, cytosol, both ways: 4,5-dihydroxy-2,3-pentanedione; Produced biomass; Peptidoglycan polymer (n-1 subunits).

Boundary reactions, extracellular space, both ways: 1,2-Diacyl-sn-glycerol (dioctadecanoyl, n-C18:0); meso-2,6-Diaminoheptanedioate; 2-Dehydro-3-deoxy-D-gluconate; L-cysteate(1-); Acetate; Acetaldehyde; N-acetyl-D-glucosamine; Adenosylcobalamin; D-alanine; L-alanyl-L-aspartate; L-alanyl-L-glutamine; L-alanyl-L-glutamate; L-alanylglycine; L-alanyl-L-histidine; L-alanyl-L-leucine; L-alanyl-L-threonine; Allantoin; L-arabinose; Arabinotriose; Arbutin; L-arginine; Arsenobetaine; Biotin; butanesulfonate; calcium(2+); Cob(I)alamin; Cob(II)alamin; Cadmium; cellobiose; L-cysteinylglycine; Citrate; Chloride; Carbon dioxide; Co2+; cytosine; Cu2+; L-cysteine; 2-deoxy-D-ribose; ethanesulfonate; Ethanol; Fe2+; Fe3+; Ferrichrome; Folate; Formate; D-Fructose; Fumarate; D-Galactose; galactitol; D-Glucosamine; D-glucose; L-glutamine; L-glutamate; Glycine; Glycyl-L-asparagine; Glycyl-L-aspartate; glycine betaine; Glycerol 3-phosphate; Gly-Cys; Glycyl-L-glutamine; Glycyl-L-glutamate; Glycylleucine; Glycyl-L-methionine; Glycylphenylalanine; Glycylproline; Glycyl-L-tyrosine; proton; Hydrogen; Water; Hydrogen sulfide; hexanesulfonate; Hg2+; Hypoxanthine; L-isoleucine; Isethionic acid; potassium; D-lactate; L-lactate; Lactose; L-leucine; L-lysine; Maltose; Maltohexaose; maltotriose; D-Mannose; D-Methionine; L-methionine; L-methionyl-L-alanine; L-methionine-R-sulfoxide; L-Methionine Sulfoxide; magnesium; Mn2+; D-Mannitol; Molybdate; 3-(n-Morpholino)Propanesulfonic Acid; Menaquinone 7; methanesulfonate; Sodium; Ammonium; NMN; Nitrite; Nitrate; O2; octadecanoate (n-C18:0); Ornithine; Lead; L-phenylalanine; Protoheme; hydrogenphosphate; (R)-Pantothenate; Diphosphate; L-proline; Putrescine; D-ribose; Riboflavin; Salicin; D-glucitol; D-serine; L-serine; Siroheme; sulfate; Spermidine; Succinate; Sucrose; sulfoacetate; Taurine; Thiamin; Thymidine; Trehalose; thiosulfate(2-); L-tyrosine; uracil; L-valine; aldehydo-D-xylose; Oat spelt xylan; Zinc.

Genes: T546_RS0119120, T546_RS0119100, T546_RS0109845, T546_RS0111770, T546_RS0102720, T546_RS0119105, T546_RS0109850, T546_RS0108525, T546_RS0117030, T546_RS0119890, T546_RS0101495, T546_RS0116415, T546_RS0106495, T546_RS0107560, T546_RS0102635, T546_RS0121805, T546_RS0119125, T546_RS0102280, T546_RS0111915, T546_RS0106500, T546_RS0104540, T546_RS0105025, T546_RS0120840, T546_RS0109505, T546_RS0121950, T546_RS0112390, T546_RS0112395, T546_RS0112255, T546_RS0112425, T546_RS0118140, T546_RS0104430, T546_RS0105645, T546_RS0112290, T546_RS0112405, T546_RS0112340, T546_RS0118135, T546_RS0114520, T546_RS0106270, T546_RS0108635, T546_RS0112415, T546_RS0102645, T546_RS0120475, T546_RS0109680, T546_RS0116945, T546_RS0114535, T546_RS0120445, T546_RS0112400, T546_RS0112210, T546_RS0114450, T546_RS0102840, T546_RS0109135, T546_RS0105210, T546_RS0107590, T546_RS0108760, T546_RS0112430, T546_RS0118540, T546_RS0112250, T546_RS0105215, T546_RS0119895, T546_RS0112370, T546_RS0112365, T546_RS25050, T546_RS0112305, T546_RS0111650, T546_RS0112300, T546_RS0112385, T546_RS0112350, T546_RS0109125, T546_RS0112420, T546_RS0111310, T546_RS0112550, T546_RS0120080, T546_RS0114525, T546_RS0102065, T546_RS0112435, T546_RS0108535, T546_RS0120455, T546_RS0114530, T546_RS0111245, T546_RS0120450, T546_RS0112375, T546_RS0116785, T546_RS0112360, T546_RS0112545, T546_RS0105730, T546_RS0105670, T546_RS0112440, T546_RS0105650, T546_RS0112345, T546_RS0105835, T546_RS0109405, T546_RS0112410, T546_RS0112380, T546_RS0119195, T546_RS0108590, T546_RS0112355, T546_RS0112310, T546_RS0119885, T546_RS0108615, T546_RS0108755, T546_RS0112590, T546_RS0115390, T546_RS0119205, T546_RS0112295, T546_RS0109510, T546_RS0120565, T546_RS0121230, T546_RS0100940, T546_RS0105020, T546_RS0106410, T546_RS0111005, T546_RS0108630, T546_RS0112585

Subsystem: Exchange/demand reaction